Pathway: Fructose and mannose metabolism - Simkania negevensis
KEGG pathway sng00051
Organism: Simkania negevensis (Prokaryotes > Bacteria > Chlamydiota > Simkania)
Projected from a reference pathway through KEGG orthologs, so not all of it need apply to this organism.
Class: Metabolism > Carbohydrate metabolism

GDP-Man biosynthesis, Fru-6P => GDP-Man (module M01000, complete in this genome):
(1) D-Fructose 6-phosphate <=> D-Mannose 6-phosphate. D-Mannose 6-phosphate <=> D-Fructose 6-phosphate (R00772, EC 5.3.1.8). Catalysed by mannose-6-phosphate isomerase: gmuF (SNE_A22300); mannose-1-phosphate guanylyltransferase / mannose-6-phosphate isomerase: rfbM (SNE_A01480).
(2) D-Mannose 6-phosphate <=> D-Mannose 1-phosphate (R01818, EC 5.4.2.8). Catalysed by phosphomannomutase: pgcA (SNE_A05780).
(3) D-Mannose 1-phosphate => GDP-mannose. GTP + D-Mannose 1-phosphate <=> Diphosphate + GDP-mannose (R00885, EC 2.7.7.13). Catalysed by mannose-1-phosphate guanylyltransferase / mannose-6-phosphate isomerase: rfbM.

Further reactions:
- D-Fructose 6-phosphate <=> D-Fructose 1,6-bisphosphate. Diphosphate + D-Fructose 6-phosphate <=> Orthophosphate + D-Fructose 1,6-bisphosphate (R00764, EC 2.7.1.90). Catalysed by diphosphate-dependent phosphofructokinase: pFP-BETA (SNE_A09660).
- D-Fructose 1,6-bisphosphate <=> D-Glyceraldehyde 3-phosphate. D-Fructose 1,6-bisphosphate <=> Glycerone phosphate + D-Glyceraldehyde 3-phosphate (R01068, EC 4.1.2.13). Catalysed by fructose-bisphosphate aldolase, class I: fbaB (SNE_A11650).
- D-Glyceraldehyde 3-phosphate <=> Glycerone phosphate (R01015, EC 5.3.1.1). Catalysed by triosephosphate isomerase (TIM): tpiA (SNE_A08910).
- D-Fructose 1-phosphate <=> Glycerone phosphate + D-Glyceraldehyde (R02568, EC 4.1.2.13). Catalysed by fructose-bisphosphate aldolase, class I: fbaB.

Modules complete in this genome:
- GDP-Man biosynthesis, Fru-6P => GDP-Man (M01000)
